Tyrosine metabolism - Rothia dentocariosa
KEGG pathway rdn00350
Organism: Rothia dentocariosa (Prokaryotes > Bacteria > Actinomycetota > Rothia)
The steps and any description are KEGG's general ones. This genome's genes are matched to them by orthology.
Class: Metabolism > Amino acid metabolism

[Reactions]
* L-Tyrosine <=> 3-(4-Hydroxyphenyl)pyruvate. L-Tyrosine + 2-Oxoglutarate <=> 3-(4-Hydroxyphenyl)pyruvate + L-Glutamate (R00734, EC 2.6.1.1, 2.6.1.9). Catalysed by aspartate aminotransferase: aspC (HMPREF0733_10350); histidinol-phosphate aminotransferase: HMPREF0733_10626.
* 3-Fumarylpyruvate => Pyruvate + Fumarate. 3-Fumarylpyruvate + H2O <=> Fumarate + Pyruvate (R01085, EC 3.7.1.5). Catalysed by acylpyruvate hydrolase: HMPREF0733_12040.
* Succinate semialdehyde => Succinate. Succinate semialdehyde + NAD+ + H2O <=> Succinate + NADH + H+ (R00713, EC 1.2.1.16). Catalysed by succinate-semialdehyde dehydrogenase / glutarate-semialdehyde dehydrogenase: HMPREF0733_11938.
* Succinate semialdehyde => Succinate. Succinate semialdehyde + NADP+ + H2O <=> Succinate + NADPH + H+ (R00714, EC 1.2.1.16, 1.2.1.79). Catalysed by succinate-semialdehyde dehydrogenase / glutarate-semialdehyde dehydrogenase: HMPREF0733_11938.
* 3,4-Dihydroxyphenylethyleneglycol <=> 3,4-Dihydroxymandelaldehyde. 3,4-Dihydroxyphenylethyleneglycol + NAD+ <=> 3,4-Dihydroxymandelaldehyde + NADH + H+ (R04880, EC 1.1.1.1). Catalysed by alcohol dehydrogenase, propanol-preferring: adhP (HMPREF0733_11029).
